Oxidative phosphorylation in Kangiella profundi

Class: Energy metabolism. Proteins placed by automatic annotation (unreviewed entries).

Member: cytochrome-c oxidase (EC 7.1.1.9). Genes: ctaD (CW740_01145, A0A2K9AC19), ccoN (CW740_02405, A0A2K9AZQ2)
  4 Fe(II)-[cytochrome c] + O2 + 8 H(+)(in) = 4 Fe(III)-[cytochrome c] + 2 H2O + 4 H(+)(out) [RHEA:11436]
Other members. Genes: ccoP (CW740_02420, A0A2K9ASK8)
